AGORA2 Paeniclostridium sordellii R27882: Pyrimidine synthesis
Organism: Paeniclostridium sordellii R27882
22 reactions and 16 genes.
Reactions are grouped by the subsystem they have in other AGORA2 strains.

1. Carbamoyl-Phosphate Synthase (Glutamine-Hydrolysing), EC 6.3.5.5
   2 ATP + L-glutamine + Water + Bicarbonate => 2 ADP + Carbamoyl phosphate + L-glutamate + 2 proton + hydrogenphosphate  (cytoplasm)
   Genes: Paeniclostridium_sordellii_R27882__.RAST.CDS.3363 and Paeniclostridium_sordellii_R27882__.RAST.CDS.3364

2. aspartate carbamoyltransferase, EC 2.1.3.2
   L-aspartate + Carbamoyl phosphate => N-Carbamoyl-L-aspartate + proton + hydrogenphosphate  (cytoplasm)
   Genes: Paeniclostridium_sordellii_R27882__.RAST.CDS.3241

3. Dihydroorotase, EC 3.5.2.3
   (S)-dihydroorotate + Water <=> N-Carbamoyl-L-aspartate + proton  (cytoplasm)
   Genes: Paeniclostridium_sordellii_R27882__.RAST.CDS.3240

4. dihydoorotic acid dehydrogenase (quinone8), EC 1.3.5.2
   (S)-dihydroorotate + Ubiquinone-8 => Orotate + Ubiquinol-8  (cytoplasm)
   Genes: Paeniclostridium_sordellii_R27882__.RAST.CDS.3239 and Paeniclostridium_sordellii_R27882__.RAST.CDS.3238

5. Orotidine-5-phosphate pyrophosphate phosphoribosyltransferase, EC 2.4.2.10
   Orotate + 5-Phospho-alpha-D-ribose 1-diphosphate => Orotidine 5-phosphate + Diphosphate  (cytoplasm)
   Genes: Paeniclostridium_sordellii_R27882__.RAST.CDS.3237

6. Orotidine-5-Phosphate Decarboxylase, EC 4.1.1.23
   proton + Orotidine 5-phosphate => Carbon dioxide + UMP  (cytoplasm)
   Genes: Paeniclostridium_sordellii_R27882__.RAST.CDS.3362

7. dihydroorotic acid (menaquinone-8), EC 1.3.5.2
   (S)-dihydroorotate + Menaquinone 8 => Menaquinol 8 + Orotate  (cytoplasm)
   Genes: Paeniclostridium_sordellii_R27882__.RAST.CDS.3238 and Paeniclostridium_sordellii_R27882__.RAST.CDS.3239

8. Uridine Kinase (ATP:Uridine), EC 2.7.1.213, 2.7.1.48
   ATP + Uridine => ADP + proton + UMP  (cytoplasm)
   Genes: Paeniclostridium_sordellii_R27882__.RAST.CDS.2281 or Paeniclostridium_sordellii_R27882__.RAST.CDS.3046

9. cytidine kinase (dCTP:Cytidine), EC 2.7.1.48
   Cytidine + dCTP => CMP + dCDP + proton  (cytoplasm)
   Genes: Paeniclostridium_sordellii_R27882__.RAST.CDS.2281

10. cytidine kinase (dUTP:Cytidine), EC 2.7.1.48
   Cytidine + dUTP => CMP + dUDP + proton  (cytoplasm)
   Genes: Paeniclostridium_sordellii_R27882__.RAST.CDS.2281

11. cytidine kinase (dATP:Cytidine), EC 2.7.1.48
   Cytidine + dATP => CMP + dADP + proton  (cytoplasm)
   Genes: Paeniclostridium_sordellii_R27882__.RAST.CDS.2281

12. cytidine kinase (dGTP:Cytidine), EC 2.7.1.48
   Cytidine + dGTP => CMP + dGDP + proton  (cytoplasm)
   Genes: Paeniclostridium_sordellii_R27882__.RAST.CDS.2281

13. cytidine kinase (dTTP:Cytidine), EC 2.7.1.48
   Cytidine + dTTP => CMP + dTDP + proton  (cytoplasm)
   Genes: Paeniclostridium_sordellii_R27882__.RAST.CDS.2281

14. uridine kinase (GTP:Uridine), EC 2.7.1.48
   GTP + Uridine => GDP + proton + UMP  (cytoplasm)
   Genes: Paeniclostridium_sordellii_R27882__.RAST.CDS.2281 or Paeniclostridium_sordellii_R27882__.RAST.CDS.3046

15. uridine kinase (ITP:Uridine), EC 2.7.1.48
   ITP(3-) + Uridine => proton + IDP(3-) + UMP  (cytoplasm)
   Genes: Paeniclostridium_sordellii_R27882__.RAST.CDS.2281 or Paeniclostridium_sordellii_R27882__.RAST.CDS.3046

16. uridine kinase (UTP:Uridine), EC 2.7.1.48
   Uridine + UTP => proton + UDP + UMP  (cytoplasm)
   Genes: Paeniclostridium_sordellii_R27882__.RAST.CDS.2281

17. uridine kinase (dCTP:Uridine), EC 2.7.1.48
   dCTP + Uridine => dCDP + proton + UMP  (cytoplasm)
   Genes: Paeniclostridium_sordellii_R27882__.RAST.CDS.2281

18. uridine kinase (dUTP:Uridine), EC 2.7.1.48
   dUTP + Uridine => dUDP + proton + UMP  (cytoplasm)
   Genes: Paeniclostridium_sordellii_R27882__.RAST.CDS.2281

19. uridine kinase (dATP:Uridine), EC 2.7.1.48
   dATP + Uridine => dADP + proton + UMP  (cytoplasm)
   Genes: Paeniclostridium_sordellii_R27882__.RAST.CDS.2281

20. uridine kinase (dGTP:Uridine), EC 2.7.1.48
   dGTP + Uridine => dGDP + proton + UMP  (cytoplasm)
   Genes: Paeniclostridium_sordellii_R27882__.RAST.CDS.2281

21. uridine kinase (dTTP:Uridine), EC 2.7.1.48
   dTTP + Uridine => dTDP + proton + UMP  (cytoplasm)
   Genes: Paeniclostridium_sordellii_R27882__.RAST.CDS.2281

22. yUMP synthetase, EC 4.2.1.70
   alpha-D-Ribose 5-phosphate + uracil <=> Water + Pseudouridine 5-phosphate  (cytoplasm)
   Genes: (Paeniclostridium_sordellii_R27882__.RAST.CDS.419 and (Paeniclostridium_sordellii_R27882__.RAST.CDS.2738 or Paeniclostridium_sordellii_R27882__.RAST.CDS.53)) or (Paeniclostridium_sordellii_R27882__.RAST.CDS.1812 and Paeniclostridium_sordellii_R27882__.RAST.CDS.2203 and unknown gene and Paeniclostridium_sordellii_R27882__.RAST.CDS.2986 and unknown genes